Lysine biosynthesis in Siminovitchia fortis XLM16

Genome GCF_030123425.1 (Bacilli); 9 of 12 orthologous groups present.

- MetL1, Aspartate kinase (COG0527; EC 2.7.2.4): QNH23_RS03080 (WP_120075438.1, 410 aa), QNH23_RS07780 (WP_120069803.1, 413 aa)
- Asd, Aspartate-semialdehyde dehydrogenase (COG0136; EC 1.2.1.11): QNH23_RS07785 (WP_120069800.1, 354 aa)
- DapA, 4-hydroxy-tetrahydrodipicolinate synthase (COG0329; EC 4.3.3.7): QNH23_RS07775 (WP_120069805.1, 296 aa), QNH23_RS12880 (WP_120072123.1, 299 aa), QNH23_RS14335 (WP_120074045.1, 308 aa)
- DapB, 4-hydroxy-tetrahydrodipicolinate reductase (COG0289; EC 1.17.1.8): QNH23_RS05860 (WP_120073060.1, 269 aa)
- AbgB, N-acetyldiaminopimelate deacetylase (COG1473; EC 3.5.1.47): QNH23_RS04165 (WP_120068914.1, 387 aa), QNH23_RS09765 (WP_120069205.1, 403 aa), QNH23_RS12305 (WP_120073166.1, 386 aa), QNH23_RS12625 (WP_120075306.1, 402 aa), QNH23_RS18140 (WP_120070818.1, 384 aa)
- DapF, Diaminopimelate epimerase (COG0253; EC 5.1.1.7): QNH23_RS18405 (WP_120075481.1, 279 aa)
- LysA, Diaminopimelate decarboxylase (COG0019; EC 4.1.1.20): QNH23_RS05540 (WP_120068184.1, 439 aa), QNH23_RS11190 (WP_120071234.1, 434 aa)
- ARO8, 2-aminoadipate aminotransferase (COG1167; EC 2.6.1.39): QNH23_RS14695 (WP_120070182.1, 471 aa), QNH23_RS16590 (WP_120071467.1, 467 aa)
- Saccharopine reductase, EC 1.5.1.10 (COG1748): QNH23_RS03560 (WP_120072664.1, 382 aa)
Not found in this genome: DapD (COG2171), LysX (COG0189), Lys2b (COG3320)
